One subsystem of AGORA2 Paraclostridium bifermentans SU1074NT, a genome-scale metabolic model of Paraclostridium bifermentans SU1074NT, version 2.01: 12 reactions and 13 genes.
Reactions are grouped by the subsystem they have in other AGORA2 strains.

1. aspartate-semialdehyde dehydrogenase, EC 1.2.1.11
   L-Aspartate 4-semialdehyde + NADP+ + phosphate <=> 4-Phospho-L-aspartate + H+ + NADPH  (cytoplasm)
   Genes: Paraclostridium_bifermentans_SU1074NT__.RAST.CDS.35

2. aspartate kinase, EC 2.7.2.4
   L-aspartate + ATP <=> 4-Phospho-L-aspartate + ADP  (cytoplasm)
   Genes: Paraclostridium_bifermentans_SU1074NT__.RAST.CDS.1302

3. 3-Phospho-D-glycerateNAD+ 2-oxidoreductase, EC 1.1.1.95
   3-Phospho-D-glycerate + NAD+ <=> 3-phosphonatooxypyruvate(3-) + H+ + NADH  (cytoplasm)
   Genes: Paraclostridium_bifermentans_SU1074NT__.RAST.CDS.2719

4. Phosphoserine Phosphatase (L-Serine), EC 3.1.3.3
   H2O + O-Phospho-L-serine => phosphate + L-serine  (cytoplasm)
   Genes: Paraclostridium_bifermentans_SU1074NT__.RAST.CDS.3242

5. Glycine Hydroxymethyltransferase, Reversible, EC 2.1.2.1
   L-serine + 5,6,7,8-Tetrahydrofolate <=> Glycine + H2O + 5,10-Methylenetetrahydrofolate  (cytoplasm)
   Genes: Paraclostridium_bifermentans_SU1074NT__.RAST.CDS.2934

6. glycine-cleavage complex, EC 1.4.4.2
   Glycine + H+ + Lipoylprotein => S-Aminomethyldihydrolipoylprotein + CO2  (cytoplasm)
   Genes: Paraclostridium_bifermentans_SU1074NT__.RAST.CDS.518 or Paraclostridium_bifermentans_SU1074NT__.RAST.CDS.517

7. glycine cleavage complex, EC 2.1.2.10
   S-Aminomethyldihydrolipoylprotein + 5,6,7,8-Tetrahydrofolate => Dihydrolipolprotein + 5,10-Methylenetetrahydrofolate + Ammonium  (cytoplasm)
   Genes: Paraclostridium_bifermentans_SU1074NT__.RAST.CDS.516 and Paraclostridium_bifermentans_SU1074NT__.RAST.CDS.2865

8. glycine-cleavage complex, EC 1.8.1.4
   Dihydrolipolprotein + NAD+ => H+ + Lipoylprotein + NADH  (cytoplasm)
   Genes: Paraclostridium_bifermentans_SU1074NT__.RAST.CDS.2859 or (unknown gene and Paraclostridium_bifermentans_SU1074NT__.RAST.CDS.2865) or (Paraclostridium_bifermentans_SU1074NT__.RAST.CDS.517 and Paraclostridium_bifermentans_SU1074NT__.RAST.CDS.2865 and Paraclostridium_bifermentans_SU1074NT__.RAST.CDS.518)

9. glycine C-acetyltransferase, EC 2.3.1.29
   Acetyl-CoA + Glycine <=> L-2-amino-3-oxobutanoic acid + CoA  (cytoplasm)
   Genes: Paraclostridium_bifermentans_SU1074NT__.RAST.CDS.3163

10. L-threonine dehydrogenase, EC 1.1.1.103
   NAD+ + L-threonine => L-2-amino-3-oxobutanoic acid + H+ + NADH  (cytoplasm)
   Genes: Paraclostridium_bifermentans_SU1074NT__.RAST.CDS.3164

11. L-Threonine Deaminase, EC 4.3.1.19
   L-threonine => 2-Oxobutanoate + Ammonium  (cytoplasm)
   Genes: Paraclostridium_bifermentans_SU1074NT__.RAST.CDS.2416

12. 2-Oxobutanoate Dehydrogenase, Cytosolic
   2-Oxobutanoate + CoA + NAD+ => CO2 + NADH + Propanoyl-CoA  (cytoplasm)

Genes: Paraclostridium_bifermentans_SU1074NT__.RAST.CDS.35, Paraclostridium_bifermentans_SU1074NT__.RAST.CDS.1302, Paraclostridium_bifermentans_SU1074NT__.RAST.CDS.518, Paraclostridium_bifermentans_SU1074NT__.RAST.CDS.517, Paraclostridium_bifermentans_SU1074NT__.RAST.CDS.516, Paraclostridium_bifermentans_SU1074NT__.RAST.CDS.2865, Paraclostridium_bifermentans_SU1074NT__.RAST.CDS.2859, Paraclostridium_bifermentans_SU1074NT__.RAST.CDS.2934, Paraclostridium_bifermentans_SU1074NT__.RAST.CDS.3163, Paraclostridium_bifermentans_SU1074NT__.RAST.CDS.2719, Paraclostridium_bifermentans_SU1074NT__.RAST.CDS.3242, Paraclostridium_bifermentans_SU1074NT__.RAST.CDS.3164, Paraclostridium_bifermentans_SU1074NT__.RAST.CDS.2416

Subsystem: Glycine, serine, alanine, and threonine metabolism